One subsystem of KBase model GCF_000196655.1, a genome-scale metabolic model of Methanohalobium evestigatum Z-7303: 14 reactions and 13 genes.
The model file names no subsystems; reactions are grouped by the subsystem or pathway that their identifiers have in BiGG, VMH, KEGG or MetaCyc, so a group may be only a fragment of its pathway.

- ATP + Pyruvate <-> ADP + Phosphoenolpyruvate + H+ in the cytosol. ATP:pyruvate 2-O-phosphotransferase (EC 2.7.1.40), encoded by pyk [METEV_RS07650].
- 2-Phospho-D-glycerate <-> H2O + Phosphoenolpyruvate in the cytosol. 2-phospho-D-glycerate hydro-lyase (phosphoenolpyruvate-forming) (EC 4.2.1.11), encoded by eno [METEV_RS05000].
- 2-Phospho-D-glycerate <-> 3-Phosphoglycerate in the cytosol. 2-Phospho-D-glycerate 2,3-phosphomutase (EC 5.4.2.1, 5.4.2.11, 5.4.2.12), encoded by gpmI [METEV_RS09140].
- H2O + Glyceraldehyde3-phosphate + Oxidizedferredoxin <-> 3 H+ + 3-Phosphoglycerate + Reducedferredoxin in the cytosol. D-glyceraldehyde-3-phosphate:ferredoxin oxidoreductase (EC 1.2.7.5, 1.2.7.6), encoded by METEV_RS09465.
- ATP + 3-Phosphoglycerate <-> ADP + 1,3-Bisphospho-D-glycerate in the cytosol. ATP:3-phospho-D-glycerate 1-phosphotransferase (EC 2.7.2.3), encoded by METEV_RS09620.
- NAD + Phosphate + Glyceraldehyde3-phosphate <-> NADH + H+ + 1,3-Bisphospho-D-glycerate in the cytosol. D-Glyceraldehyde-3-phosphate:NAD+ oxidoreductase(phosphorylating) (EC 1.2.1.12, 1.2.1.59), encoded by METEV_RS02180.
- H2O + 1,3-Bisphospho-D-glycerate -> Phosphate + H+ + 3-Phosphoglycerate in the cytosol. 3-Phospho-D-glyceroyl phosphate phosphohydrolase (EC 3.6.1.7), encoded by METEV_RS02410.
- NADPH + H+ + 1,3-Bisphospho-D-glycerate -> NADP + Phosphate + Glyceraldehyde3-phosphate in the cytosol. D-Glyceraldehyde-3-phosphate:NADP+ oxidoreductase(phosphorylating) (EC 1.2.1.13, 1.2.1.59), encoded by METEV_RS02180.
- Glyceraldehyde3-phosphate <-> Glycerone-phosphate in the cytosol. D-glyceraldehyde-3-phosphate aldose-ketose-isomerase (EC 5.3.1.1), encoded by tpiA [METEV_RS08470].
- D-glucose-6-phosphate <-> beta-D-Glucose 6-phosphate in the cytosol. alpha-D-Glucose 6-phosphate ketol-isomerase (EC 5.1.3.15, 5.3.1.9), encoded by METEV_RS10405.
- beta-D-Glucose 6-phosphate <-> D-fructose-6-phosphate in the cytosol. beta-D-Glucose 6-phosphate ketol-isomerase (EC 5.3.1.9), encoded by METEV_RS10405.
- Pyruvate + TPP + H+ -> CO2 + 2-Hydroxyethyl-ThPP in the cytosol. pyruvate:thiamin diphosphate acetaldehydetransferase (decarboxylating) (EC 1.2.4.1, 2.2.1.6, 4.1.1.1), encoded by ilvN [METEV_RS03670] and METEV_RS02940 and METEV_RS03665.
- ATP + CoA + Acetate <-> PPi + AMP + Acetyl-CoA + H+ in the cytosol. Acetate:CoA ligase (AMP-forming) (EC 6.2.1.1), encoded by acs [METEV_RS02610].
- D-glucose-6-phosphate -> Glucose-1-phosphate in the cytosol. alpha-D-Glucose 1-phosphate 1,6-phosphomutase (EC 5.4.2.2, 5.4.2.5), no gene assigned.

Genes: METEV_RS09465, pyk, METEV_RS02180, METEV_RS10405, tpiA, METEV_RS09620, gpmI, METEV_RS02410, ilvN, METEV_RS02940, METEV_RS03665, eno, acs

Subsystem: Glycolysis / Gluconeogenesis